Fatty acids biosynthesis in Moellerella wisconsensis W65

Genome GCF_022592395.1 (Gammaproteobacteria); 15 of 15 orthologous groups present.

- AccA, Acetyl-CoA carboxylase alpha subunit (COG0825; EC 6.4.1.2): MNY66_RS02825 (WP_047255101.1, 319 aa)
  hydrogencarbonate + acetyl-CoA + ATP = malonyl-CoA + ADP + phosphate + H(+)
- AccB, Biotin carboxyl carrier protein (COG0511): MNY66_RS02015 (WP_047255247.1, 157 aa)
- AccC, Biotin carboxylase (COG0439; EC 6.3.4.14): MNY66_RS02010 (WP_047255248.1, 448 aa)
  N(6)-biotinyl-L-lysyl-[protein] + hydrogencarbonate + ATP = N(6)-carboxybiotinyl-L-lysyl-[protein] + ADP + phosphate + H(+)
- AccD, Acetyl-CoA carboxylase beta subunit (COG0777; EC 6.4.1.2): MNY66_RS09970 (WP_241501883.1, 327 aa)
  hydrogencarbonate + acetyl-CoA + ATP = malonyl-CoA + ADP + phosphate + H(+)
- FabD, Malonyl CoA-acyl carrier protein transacylase (COG0331; EC 2.3.1.39): MNY66_RS09405 (WP_241500729.1, 310 aa)
  holo-[ACP] + malonyl-CoA = malonyl-[ACP] + CoA
- FabH, 3-oxoacyl-[acyl-carrier-protein] synthase III (COG0332; EC 2.3.1.41;EC 2.3.1.180): MNY66_RS09410 (WP_047256949.1, 316 aa), MNY66_RS10085 (WP_047256083.1, 332 aa)
  a fatty acyl-[ACP] + malonyl-[ACP] + H(+) = a 3-oxoacyl-[ACP] + holo-[ACP] + CO2; malonyl-[ACP] + acetyl-CoA + H(+) = 3-oxobutanoyl-[ACP] + CO2 + CoA
- FabG, 3-oxoacyl-[acyl-carrier-protein] reductase (COG1028; EC 1.1.1.100): MNY66_RS01510 (WP_047254753.1, 253 aa), MNY66_RS06570 (WP_241501741.1, 261 aa), MNY66_RS07340 (WP_241501789.1, 256 aa), MNY66_RS08375 (WP_241500667.1, 254 aa), MNY66_RS09400 (WP_047256947.1, 244 aa), MNY66_RS11350 (WP_047256329.1, 259 aa), MNY66_RS11485 (WP_241500892.1, 251 aa), MNY66_RS15820 (WP_241501972.1, 249 aa), MNY66_RS16930 (WP_241501902.1, 233 aa)
  a (3R)-hydroxyacyl-[ACP] + NADP(+) = a 3-oxoacyl-[ACP] + NADPH + H(+)
- FabA, 3-hydroxymyristoyl/3-hydroxydecanoyl-[acyl carrier protein] dehydratase (COG0764; EC 4.2.1.59): MNY66_RS02800 (WP_047255106.1, 150 aa), MNY66_RS05160 (WP_047255460.1, 172 aa), MNY66_RS15780 (WP_241501965.1, 115 aa)
  a (3R)-hydroxyacyl-[ACP] = a (2E)-enoyl-[ACP] + H2O
- FabI, Enoyl-[acyl-carrier-protein] reductase (COG0623; EC 1.3.1.9): MNY66_RS07145 (WP_047255576.1, 262 aa)
  a 2,3-saturated acyl-[ACP] + NAD(+) = a (2E)-enoyl-[ACP] + NADH + H(+)
- FabB, 3-oxoacyl-[acyl-carrier-protein] synthase (COG0304; EC 2.3.1.41): MNY66_RS09390 (WP_072057361.1, 416 aa), MNY66_RS10005 (WP_241500768.1, 405 aa), MNY66_RS15810 (WP_241501970.1, 392 aa), MNY66_RS15825 (WP_241501973.1, 409 aa)
  a fatty acyl-[ACP] + malonyl-[ACP] + H(+) = a 3-oxoacyl-[ACP] + holo-[ACP] + CO2
- PaaJ, Acetyl-CoA acetyltransferase (COG0183; EC 2.3.1.9): MNY66_RS10065 (WP_241500776.1, 439 aa), MNY66_RS13580 (WP_241501076.1, 388 aa)
  2 acetyl-CoA = acetoacetyl-CoA + CoA
- FadB, 3-hydroxyacyl-CoA dehydrogenase (COG1250; EC 1.1.1.35): MNY66_RS10060 (WP_241500775.1, 755 aa), MNY66_RS13575 (WP_241501075.1, 730 aa)
  a (3S)-3-hydroxyacyl-CoA + NAD(+) = a 3-oxoacyl-CoA + NADH + H(+)
- CaiD, Enoyl-CoA hydratase/carnithine racemase (COG1024; EC 4.2.1.17;EC 4.2.1.149): MNY66_RS10060 (WP_241500775.1, 755 aa), MNY66_RS13575 (WP_241501075.1, 730 aa)
  (1) a 4-saturated-(3S)-3-hydroxyacyl-CoA = a (3E)-enoyl-CoA + H2O. (2) a (3S)-3-hydroxyacyl-CoA = a (2E)-enoyl-CoA + H2O; (R)-carnitinyl-CoA = crotonobetainyl-CoA + H2O
- CaiA, Acyl-CoA dehydrogenase (COG1960; EC 1.3.99.-): MNY66_RS03250 (WP_047255372.1, 825 aa)
- AcpP, Acyl carrier protein (COG0236): MNY66_RS09395 (WP_047256946.1, 78 aa), MNY66_RS15760 (WP_241501961.1, 83 aa), MNY66_RS15765 (WP_241501962.1, 85 aa)
